Organism: Brassica rapa
Source: PlantRegMap
Method: promoter motif matches that lie in conserved elements or pass the FunTFBS conservation filter

Targets with a functional binding site (FunTFBS) (81):
LOC103835017, LOC103867843, LOC103839843, LOC103856024, LOC103838632, LOC103848348, LOC103866955, LOC103836454, LOC103851224, LOC103834300, LOC103847208, LOC103871500, LOC103831575, LOC103868731, LOC103841520, LOC103853509, LOC103870476, LOC103830314, LOC103874212, LOC103852251, LOC103841046, LOC103874817, LOC103858290, LOC103866481, LOC103828765,
LOC103845178, LOC103849450, LOC103851473, LOC103875052, LOC103867834, LOC103829191, LOC103842048, LOC103867693, LOC103843643, LOC103834356, LOC103867579, LOC103845896, LOC103849600, LOC103856468, LOC103851953, LOC103843098, LOC103831329, LOC103862455, LOC103867359, LOC103831482, LOC103859735, LOC103835099, LOC103836412, LOC103851161, LOC103854322,
LOC103841544, LOC103839288, LOC103851579, LOC103834950, LOC103832695, LOC103854192, LOC103851981, LOC103851260, LOC103840713, LOC103851544, LOC103858291, LOC103866357, LOC103874122, LOC103858691, LOC103862989, LOC103869866, LOC103870173, LOC103842586, LOC103841987, LOC103866245, LOC103874887, LOC103856383, LOC103840538, LOC103849612, LOC103848939,
LOC103846105, LOC103843135, LOC103855382, LOC103828507, LOC103856604, LOC103856603

Targets with a motif in a conserved element (382):
LOC103249160, LOC103827715, LOC103827743, LOC103827819, LOC103827891, LOC103828005, LOC103828236, LOC103828382, LOC103828959, LOC103829067, LOC103829334, LOC103829380, LOC103829516, LOC103830355, LOC103830395, LOC103830398, LOC103830554, LOC103830614, LOC103830626, LOC103830682, LOC103830928, LOC103831345, LOC103831429, LOC103831436, LOC103831443,
LOC103831455, LOC103831947, LOC103832034, LOC103832225, LOC103832407, LOC103832502, LOC103832693, LOC103833213, LOC103833379, LOC103833473, LOC103833546, LOC103834075, LOC103834156, LOC103834424, LOC103834513, LOC103834856, LOC103835057, LOC103835268, LOC103835362, LOC103835404, LOC103835417, LOC103835522, LOC103835592, LOC103835773, LOC103835804,
LOC103835806, LOC103835873, LOC103836029, LOC103836228, LOC103836314, LOC103836443, LOC103836470, LOC103836471, LOC103836497, LOC103836555, LOC103836618, LOC103836679, LOC103836732, LOC103836866, LOC103837198, LOC103837239, LOC103837330, LOC103837753, LOC103837780, LOC103838019, LOC103838086, LOC103838095, LOC103838170, LOC103838235, LOC103838355,
LOC103838398, LOC103838949, LOC103839010, LOC103839043, LOC103839159, LOC103839355, LOC103839643, LOC103839947, LOC103840157, LOC103840684, LOC103840754, LOC103840854, LOC103840868, LOC103840869, LOC103840996, LOC103841431, LOC103841640, LOC103841721, LOC103841891, LOC103841957, LOC103841996, LOC103842029, LOC103842080, LOC103842108, LOC103842391,
LOC103842689, LOC103842693, LOC103842724, LOC103842903, LOC103843043, LOC103843224, LOC103843365, LOC103843371, LOC103843422, LOC103843452, LOC103843485, LOC103843551, LOC103843559, LOC103843572, LOC103843605, LOC103843988, LOC103844121, LOC103844165, LOC103844542, LOC103844545, LOC103844896, LOC103844946, LOC103845010, LOC103845077, LOC103845106,
LOC103845363, LOC103845403, LOC103845530, LOC103845639, LOC103845749, LOC103845850, LOC103845856, LOC103845885, LOC103845934, LOC103846109, LOC103846120, LOC103846124, LOC103846423, LOC103846532, LOC103846556, LOC103846686, LOC103846983, LOC103846997, LOC103847207, LOC103847360, LOC103847480, LOC103847507, LOC103847531, LOC103847541, LOC103848366,
LOC103848452, LOC103848506, LOC103848508, LOC103848802, LOC103848842, LOC103848855, LOC103849710, LOC103849856, LOC103849902, LOC103850018, LOC103850220, LOC103850316, LOC103850344, LOC103850532, LOC103850799, LOC103850845, LOC103850918, LOC103850950, LOC103850962, LOC103850996, LOC103851086, LOC103851135, LOC103851137, LOC103851167, LOC103851297,
LOC103851365, LOC103851612, LOC103851667, LOC103851704, LOC103851863, LOC103852041, LOC103852087, LOC103852088, LOC103852576, LOC103852642, LOC103852653, LOC103852717, LOC103852723, LOC103852896, LOC103852987, LOC103853094, LOC103853114, LOC103853194, LOC103853255, LOC103853384, LOC103853407, LOC103853548, LOC103854230, LOC103854328, LOC103854420,
LOC103854573, LOC103854759, LOC103854834, LOC103854974, LOC103855313, LOC103855439, LOC103855449, LOC103855456, LOC103855716, LOC103855861, LOC103855963, LOC103856043, LOC103856130, LOC103856287, LOC103856295, LOC103856410, LOC103856830, LOC103856835, LOC103856850, LOC103857060, LOC103857088, LOC103857387, LOC103857414, LOC103857440, LOC103857455,
LOC103857609, LOC103857704, LOC103857821, LOC103857873, LOC103857914, LOC103858078, LOC103858168, LOC103858218, LOC103858257, LOC103858620, LOC103858708, LOC103858747, LOC103858748, LOC103858762, LOC103858807, LOC103858978, LOC103859027, LOC103859163, LOC103859298, LOC103859343, LOC103859348, LOC103859390, LOC103859745, LOC103859893, LOC103860059,
LOC103860137, LOC103860146, LOC103860163, LOC103860465, LOC103860726, LOC103860919, LOC103861002, LOC103861160, LOC103861317, LOC103861446, LOC103861490, LOC103861693, LOC103861797, LOC103861834, LOC103862331, LOC103862342, LOC103862401, LOC103862408, LOC103862420, LOC103862466, LOC103862831, LOC103862876, LOC103862975, LOC103863015, LOC103863116,
LOC103863270, LOC103863713, LOC103864471, LOC103864664, LOC103864834, LOC103864853, LOC103865132, LOC103865165, LOC103865253, LOC103865254, LOC103865310, LOC103865356, LOC103865474, LOC103865511, LOC103865689, LOC103865792, LOC103866170, LOC103866195, LOC103866410, LOC103866482, LOC103866539, LOC103866557, LOC103866568, LOC103866569, LOC103866714,
LOC103867078, LOC103867110, LOC103867149, LOC103867173, LOC103867446, LOC103867447, LOC103867625, LOC103867633, LOC103867815, LOC103867960, LOC103868009, LOC103868119, LOC103868343, LOC103868397, LOC103868477, LOC103868491, LOC103868773, LOC103869449, LOC103869510, LOC103869538, LOC103869621, LOC103870071, LOC103870388, LOC103870389, LOC103870458,
LOC103870460, LOC103870512, LOC103870846, LOC103870955, LOC103870988, LOC103871024, LOC103871106, LOC103871228, LOC103871670, LOC103871823, LOC103872085, LOC103872134, LOC103872400, LOC103872471, LOC103872699, LOC103872751, LOC103872817, LOC103872872, LOC103872971, LOC103873051, LOC103873064, LOC103873108, LOC103873416, LOC103873466, LOC103873490,
LOC103873778, LOC103873779, LOC103873781, LOC103873824, LOC103873937, LOC103873938, LOC103873962, LOC103873976, LOC103874084, LOC103874109, LOC103874175, LOC103874260, LOC103874295, LOC103874432, LOC103874443, LOC103874467, LOC103874534, LOC103874627, LOC103874685, LOC103874686, LOC103874824, LOC103874892, LOC103874981, LOC103875076, LOC103875267,
LOC103875270, LOC103875439, LOC103875444, TRNAK-CUU, TRNAM-CAU, TRNAR-UCU, TRNAV-CAC

Regulon: LOC103873824 targets
Product: NAC domain-containing protein 82
